5-methoxycarbonylmethyl-2-thiouridine-tRNA biosynthesis in Xiphophorus couchianus

Class: tRNA modification. Proteins placed by automatic annotation (unreviewed entries).

Member: molybdopterin synthase sulfurtransferase (EC 2.8.1.11); molybdopterin-synthase adenylyltransferase (EC 2.7.7.80). Genes: MOCS3 (A0A3B5M2A4)
  [molybdopterin-synthase sulfur-carrier protein]-C-terminal Gly-Gly-AMP + S-sulfanyl-L-cysteinyl-[cysteine desulfurase] + AH2 = [molybdopterin-synthase sulfur-carrier protein]-C-terminal-Gly-aminoethanethioate + L-cysteinyl-[cysteine desulfurase] + A + AMP + 2 H(+) [RHEA:48612]
  [molybdopterin-synthase sulfur-carrier protein]-C-terminal Gly-Gly + ATP + H(+) = [molybdopterin-synthase sulfur-carrier protein]-C-terminal Gly-Gly-AMP + diphosphate [RHEA:43616]
Member: tRNA carboxymethyluridine synthase (EC 2.3.1.311). Genes: ENSXCOG00000009459.1 (A0A3B5LP60)
  uridine(34) in tRNA + acetyl-CoA + S-adenosyl-L-methionine + H2O = 5-(carboxymethyl)uridine(34) in tRNA + 5'-deoxyadenosine + L-methionine + CoA + 2 H(+) [RHEA:61020]
Other members. Genes: ENSXCOG00000002354.1 (A0A3B5KS82), URM1 (A0A3B5L7L6), ELP6 (A0A3B5LIY0), ELP4 (A0A3B5LWS8), ENSXCOG00000015550.1 (A0A3B5MHZ7), ENSXCOG00000020169.1 (A0A3B5MYH1)
